Peroxisome - Phycicoccus sp. HDW14
KEGG pathway phw04146
Organism: Phycicoccus sp. HDW14 (Prokaryotes > Bacteria > Actinomycetota > Phycicoccus)
Projected from a reference pathway through KEGG orthologs, so not all of it need apply to this organism.
Class: Cellular Processes > Transport and catabolism

## Genes
G7075_14625: CoA transferase [K01796; EC 5.1.99.4]
G7075_11675: acyl-CoA oxidase [K00232; EC 1.3.3.6]
G7075_03955: long-chain fatty acid--CoA ligase [K01897; EC 6.2.1.3]
G7075_05330: AMP-binding protein [K01897; EC 6.2.1.3]
nudC (G7075_02250): NAD(+) diphosphatase [K03426; EC 3.6.1.22]
G7075_11440: FAD-binding oxidoreductase [K00273; EC 1.4.3.3]
G7075_12930: hydroxymethylglutaryl-CoA lyase [K01640; EC 4.1.3.4]
G7075_14510: catalase [K03781; EC 1.11.1.6]
